Nitrate reduction (assimilation) in Duganella alba

Class: Nitrogen metabolism. Proteins placed by automatic annotation (unreviewed entries).

Other members. Genes: nirB (GJ697_11675, A0A6L5QFG3)
